One subsystem of Zymoseptoria_brevis_gca_000966595.ASM96659v1-M-810.5470989025537 (icakin/zt-temperature-prothioconazole), a genome-scale metabolic model of Zymoseptoria brevis: 24 reactions and 23 genes.
The model file names no subsystems; reactions are grouped by the subsystem or pathway that their identifiers have in BiGG, VMH, KEGG or MetaCyc, so a group may be only a fragment of its pathway.

reaction | equation | compartment | EC | gene rule | PMID
5.10-Methylenetetrahydrofolate:glycine hydroxymethyltransferase (2.1.2.1) | L-serine zwitterion + (6S)-5,6,7,8-tetrahydrofolate ⇌ glycine zwitterion + H2O + (6R)-5,10-methylenetetrahydrofolate(2-) | mitochondrion | 2.1.2.1 | KJX92729 | -
glycine:lipoylprotein oxidoreductase (decarboxylating and acceptor-aminomethylating) (1.4.4.2) | glycine zwitterion + (R)-lipoamide → S-aminomethyldihydrolipoamide + CO2 | mitochondrion | 1.4.4.2 | KJX99274 | -
S-aminomethyldihydrolipoylprotein:(6S)-tetrahydrofolate aminomethyltransferase (ammonia-forming) (2.1.2.10) | S-aminomethyldihydrolipoamide + (6S)-5,6,7,8-tetrahydrofolate + H+ → (R)-dihydrolipoamide + (6R)-5,10-methylenetetrahydrofolate(2-) + ammonium | mitochondrion | 2.1.2.10 | KJX94138 | -
succinyl-CoA:glycine C-succinyltransferase (decarboxylating) (2.3.1.37) | glycine zwitterion + succinyl-CoA → 5-amino-4-oxopentanoate + CO2 + coenzyme A(4-) | mitochondrion | 2.3.1.37 | KJY02355 | -
ATP:L-aspartate 4-phosphotransferase (2.7.2.4) | L-aspartate + ATP(4-) → 4-phosphonato-L-aspartic acid(2-) + ADP(3-) | cytosol | 2.7.2.4 | KJX97879 | -
L-Aspartate-4-semialdehyde:NADP+ oxidoreductase (phosphorylating) (1.2.1.11) | 4-phosphonato-L-aspartic acid(2-) + H+ + NADPH(4-) → L-aspartic acid 4-semialdehyde betaine + NADP(3-) + phosphate | cytosol | 1.2.1.11 | KJX99263 | -
L-Homoserine:NAD+ oxidoreductase (1.1.1.3) | L-aspartic acid 4-semialdehyde betaine + H+ + NADH(2-) → L-homoserine zwitterion + NAD(1-) | cytosol | 1.1.1.3 | KJX97055 | -
ATP:L-homoserine O-phosphotransferase (2.7.1.39) | ATP(4-) + L-homoserine zwitterion → ADP(3-) + H+ + O-phosphonato-L-homoserine(2-) | cytosol | 2.7.1.39 | KJX99507 | -
O-phospho-L-homoserine phosphate-lyase (adding water L-threonine-forming) (4.2.3.1) | H2O + O-phosphonato-L-homoserine(2-) → phosphate + L-threonine zwitterion | cytosol | 4.2.3.1 | KJX95644 | -
choline dehydrogenase (1.1.1.1) | choline + NAD(1-) ⇌ betaine aldehyde + H+ + NADH(2-) | cytosol | 1.1.1.1 | KJX93596 or KJX94940 | -
choline dehydrogenase (1.1.1.1) | betaine aldehyde + H+ + NADPH(4-) → choline + NADP(3-) | cytosol | 1.1.1.1 | KJX93596 or KJX94940 | -
p-cumic alcohol:NAD+ oxidoreductase (1.2.1.8) | betaine aldehyde + H2O + NAD(1-) → glycine betaine + 2 H+ + NADH(2-) | cytosol | 1.2.1.8 | KJY00690 | -
D-Glycerate:NAD+ 2-oxidoreductase (1.1.1.29) | D-glycerate + NAD(1-) ⇌ H+ + 3-hydroxypyruvate + NADH(2-) | cytosol | 1.1.1.29 | KJX97661 | -
L-Serine:pyruvate aminotransferase (2.6.1.51) | pyruvate + L-serine zwitterion ⇌ L-alanine zwitterion + 3-hydroxypyruvate | cytosol | 2.6.1.51 | KJX99849 | -
3-Phospho-D-glycerate:NAD+ 2-oxidoreductase (1.1.1.95) | 3-phosphonato-D-glycerate(3-) + NAD(1-) → 3-phosphonatooxypyruvate(3-) + H+ + NADH(2-) | cytosol | 1.1.1.95 | KJX95336 | -
3-Phosphoserine:2-oxoglutarate aminotransferase (2.6.1.52) | 3-phosphonatooxypyruvate(3-) + L-glutamate → 2-oxoglutarate + O-phosphonato-L-serine | cytosol | 2.6.1.52 | KJX99086 | -
O-phospho-L-serine phosphohydrolase (3.1.3.3) | H2O + O-phosphonato-L-serine → phosphate + L-serine zwitterion | cytosol | 3.1.3.3 | KJX95275 | -
L-Serine:glyoxylate aminotransferase (2.6.1.45) | glyoxylate + L-serine zwitterion → glycine zwitterion + 3-hydroxypyruvate | cytosol | 2.6.1.45 | KJX99849 | -
CDP-diacylglycerol:L-serine 3-phosphatidyltransferase (2.7.8.8) | CDP-diacylglycerol(2-) + L-serine zwitterion → CMP(2-) + H+ + 3-sn-phosphatidyl-L-serine(1-) | cytosol | 2.7.8.8 | KJY00304 | -
L-serine hydro-lyase [adding 1-C-(indol-3-yl)glycerol 3-phosphate  L-tryptophan and glyceraldehyde-3-phosphate-forming] (4.2.1.20) | (1S,2R)-1-C-(indol-3-yl)glycerol 3-phosphate(2-) + L-serine zwitterion → D-glyceraldehyde 3-phosphate(2-) + H2O + L-tryptophan zwitterion | cytosol | 4.2.1.20 | KJX97559 | -
L-serine hydro-lyase (adding homocysteine  L-cystathionine-forming) (4.2.1.22) | L-homocysteine zwitterion + L-serine zwitterion → L-cystathionine dizwitterion + H2O | cytosol | 4.2.1.22 | KJY00227 | -
L-cystathionine cysteine-lyase (deaminating 2-oxobutanoate-forming) (4.4.1.1) | L-cystathionine dizwitterion + H2O → 2-oxobutanoate + L-cysteine zwitterion + ammonium | cytosol | 4.4.1.1 | KJX94743 | -
L-serine ammonia-lyase (4.3.1.17|4.3.1.19) | L-serine zwitterion → ammonium + pyruvate | mitochondrion | 4.3.1.17, 4.3.1.19 | KJY02054 or KJX94765 | -
L-threonine ammonia-lyase (4.3.1.17|4.3.1.19) | L-threonine zwitterion → 2-oxobutanoate + ammonium | mitochondrion | 4.3.1.17, 4.3.1.19 | KJY02054 or KJX94765 | -

Subsystem: Glycine, serine and threonine metabolism